UDP-alpha-D-glucuronate biosynthesis in Ethanoligenens harbinense YUAN-3

Class: Nucleotide-sugar biosynthesis. Proteins placed by automatic annotation (unreviewed entries).

Sub-pathway: UDP-alpha-D-glucuronate from UDP-alpha-D-glucose
Step 1 of 1: UDP-glucose 6-dehydrogenase (EC 1.1.1.22). Genes: Ethha_0653 (E6U9V7)
  UDP-alpha-D-glucose + 2 NAD(+) + H2O = UDP-alpha-D-glucuronate + 2 NADH + 3 H(+) [RHEA:23596]
